Organism: Cobetia crustatorum. Proteins placed by automatic annotation (unreviewed entries).

Sub-pathway: sn-glycerol 3-phosphate from glycerol
Step 1 of 1: glycerol kinase (EC 2.7.1.30). Genes: glpK (FQP86_08465, A0A558HND9)
  glycerol + ATP = sn-glycerol 3-phosphate + ADP + H(+) [RHEA:21644]

Pathway: glycerol degradation via glycerol kinase pathway (polyol metabolism) in Cobetia crustatorum.
